Organism: Homo sapiens

Components:
1. EPHX4 (Epoxide hydrolase 4, UniProt Q8IUS5)
2. TMTC2 (Protein O-mannosyl-transferase TMTC2, UniProt Q8N394)
3. NUS1 (Dehydrodolichyl diphosphate synthase complex subunit NUS1, UniProt Q96E22)
4. B3GNT4 (N-acetyllactosaminide beta-1,3-N-acetylglucosaminyltransferase 4, UniProt Q9C0J1)
5. PCDHB8 (Protocadherin beta-8, UniProt Q9UN66)
6. PCDHB10 (Protocadherin beta-10, UniProt Q9UN67)
7. PCDHB9 (Protocadherin beta-9, UniProt Q9Y5E1)
8. PCDHB3 (Protocadherin beta-3, UniProt Q9Y5E6)
9. PCDHB2 (Protocadherin beta-2, UniProt Q9Y5E7)

hu.MAP: huMAP3_07685.1
Evidence: machine learning method evidence used in automatic assertion (ECO:0008004)

Complex: Predicted complex B3GNT4-EPHX4-NUS1-PCDHB10 and others
Complex Portal accession: CPX-16348